Carbohydrate metabolism > sucrose metabolism > synthesis > sucrose-phosphate phosphatase
Arabidopsis thaliana, MapMan bin assignment (Mercator4 X4, Ensembl Plants 39)

Identifier: 3.1.2.8
Parent bin: Carbohydrate metabolism > sucrose metabolism > synthesis

Genes assigned to this bin (4):
- AT2G35840 (Sucrose-6F-phosphate phosphohydrolase family protein)
- AT3G54270 (sucrose-6F-phosphate phosphohydrolase family protein)
- SPP1
- SPP2 (sucrose-6F-phosphate phosphohydrolase 2)
